Pag.B16G000055.1.v3.1
Organism: Populus alba x Populus glandulosa

Ligands in cell-cell communication lists:
Pag.B12G001249.1.v3.1: listed by PlantPhoneDB; from orthologs